Phosphatidylglycerol biosynthesis in Paenibacillus lutrae

Class: Phospholipid metabolism. Proteins placed by automatic annotation (unreviewed entries).

Sub-pathway: phosphatidylglycerol from CDP-diacylglycerol
Step 1 of 2: CDP-diacylglycerol--glycerol-3-phosphate 1-phosphatidyltransferase (EC 2.7.8.5). Genes: pgsA (EDM21_06045, A0A7X3FGR8)
  a CDP-1,2-diacyl-sn-glycerol + sn-glycerol 3-phosphate = a 1,2-diacyl-sn-glycero-3-phospho-(1'-sn-glycero-3'-phosphate) + CMP + H(+) [RHEA:12593]

Not placed at a step:
Other members. Genes: EDM21_18695 (A0A7X3K0R9)
